Glutathione metabolism in Paraburkholderia ginsengisoli

Class: Sulfur metabolism. Proteins placed by automatic annotation (unreviewed entries).

Member: glutathione gamma-glutamate hydrolase (EC 3.4.19.13); gamma-glutamyltransferase (EC 2.3.2.2). Genes: ggt (I6I06_26215, A0A7T4TAL4)
  an S-substituted glutathione + H2O = an S-substituted L-cysteinylglycine + L-glutamate [RHEA:59468]
  an N-terminal (5-L-glutamyl)-[peptide] + an alpha-amino acid = 5-L-glutamyl amino acid + an N-terminal L-alpha-aminoacyl-[peptide] [RHEA:23904]
  glutathione + H2O = L-cysteinylglycine + L-glutamate [RHEA:28807]
Member: glutathione gamma-glutamate hydrolase (EC 3.4.19.13); gamma-glutamyltransferase (EC 2.3.2.2). Genes: ggt (I6I06_00650, A0A7T4T8L5)
  an S-substituted glutathione + H2O = an S-substituted L-cysteinylglycine + L-glutamate [RHEA:59468]
  glutathione + H2O = L-cysteinylglycine + L-glutamate [RHEA:28807]
  an N-terminal (5-L-glutamyl)-[peptide] + an alpha-amino acid = 5-L-glutamyl amino acid + an N-terminal L-alpha-aminoacyl-[peptide] [RHEA:23904]
